Protein modification > phosphorylation > STE protein kinase superfamily > protein kinase (MAPKK)
Oryza sativa Kitaake, MapMan bin assignment (PLAZA 5.0)

Identifier: 18.4.2.1
Parent bin: Protein modification > phosphorylation > STE protein kinase superfamily

Genes assigned to this bin (11):
OsKitaake06g064000, OsKitaake06g034000, OsKitaake06g154900, OsKitaake03g095400, OsKitaake02g295400, OsKitaake03g313700, OsKitaake03g313800, OsKitaake06g064100, OsKitaake01g238732, OsKitaake02g361400, OsKitaake01g183500
